L-lysine degradation via saccharopine pathway in Rickettsia monacensis

Class: Amino-acid degradation. Proteins placed by automatic annotation (unreviewed entries).

Sub-pathway: glutaryl-CoA from L-lysine
Step 6 of 6: dihydrolipoyllysine-residue succinyltransferase (EC 2.3.1.61). Genes: sucB (RMONA_03670, A0A0B7IZ65)
  N(6)-[(R)-dihydrolipoyl]-L-lysyl-[protein] + succinyl-CoA = N(6)-[(R)-S(8)-succinyldihydrolipoyl]-L-lysyl-[protein] + CoA [RHEA:15213]
